# Ribokinase (EG:115C2.1, UniProt O77425)

Organism: Drosophila melanogaster
EC: 2.7.1.15

## Function
Catalyzes the phosphorylation of ribose at O-5 in a reaction requiring ATP and magnesium. The resulting D-ribose-5-phosphate can then be used either for sythesis of nucleotides, histidine, and tryptophan, or as a component of the pentose phosphate pathway.

## Reactions catalysed
D-Ribose + Adenosine triphosphate => D-Ribose 5-phosphate + Adenosine diphosphate
Deoxyribose 1-phosphate + Adenosine triphosphate <=> Deoxyribose 5-phosphate + Adenosine diphosphate